EMBL GEMs Polaromonas jejuensis NBRC 106434: Carbohydrates and related molecules
Organism: Polaromonas jejuensis NBRC 106434
10 reactions and 6 genes.
The model file names no subsystems; reactions are grouped by the subsystem or pathway that their identifiers have in BiGG, VMH, KEGG or MetaCyc, so a group may be only a fragment of its pathway.

reaction | equation | compartment | EC | gene rule | PMID
Aldehyde dehydrogenase  propanal  NAD | H2O + NAD+ + Propanal -> 2 H+ + NADH + Propionate (n-C3:0) | cytosol | - | WP_068831976.1 | -
Aldehyde dehydrogenase  aminoacetaldehyde  NAD | H2O + NAD+ + Aminoacetaldehyde -> Glycine + H+ + NADH | cytosol | - | WP_068831976.1 | -
Aldehyde dehydrogenase  hexanal  NAD | H2O + NAD+ + Hexanal -> 2 H+ + Hexanoate (n-C6:0) + NADH | cytosol | 1.2.1.3, 1.2.1.36, 1.2.1.48 | WP_068831976.1 | -
FORAMD | H2O + Formamide -> Formate + Ammonium | cytosol | 3.5.1.49 | WP_068834590.1 | -
Galactarate dehydratase | D Galactarate -> H2O + 5 Dehydro 4 deoxy D glucarate | cytosol | 4.2.1.42 | WP_068832325.1 | -
5 dehydro 4 deoxyglucarate aldolase | 5 Dehydro 4 deoxy D glucarate -> Pyruvate + 2 Hydroxy 3 oxopropanoate | cytosol | 4.1.2.20 | - | -
2 hydroxy 3 oxopropionate reductase  NAD | (R)-Glycerate + NAD+ <-> H+ + NADH + 2 Hydroxy 3 oxopropanoate | cytosol | 1.1.1, 1.1.1.60 | WP_068834179.1 | -
Glucarate dehydratase | D-Glucarate -> H2O + 5 Dehydro 4 deoxy D glucarate | cytosol | 4.2.1.40 | WP_068832161.1 | -
Inositol catabolic reactions  lumped | ATP + 2-Inosose -> ADP + Dihydroxyacetone phosphate + 2 H+ + Malonate semialdehyde | cytosol | - | - | -
Tartrate decarboxylase | H+ + L-tartrate -> CO2 + (R)-Glycerate | cytosol | 4.1.1.73 | WP_068834718.1 | -